Protein translocation > nucleus > nucleocytoplasmic transport > nuclear pore complex (NPC) > central subcomplex > nucleoporin (NUP98)
Cardamine hirsuta, MapMan bin assignment (PLAZA 5.0)

Identifier: 23.5.1.1.6.1
Parent bin: Protein translocation > nucleus > nucleocytoplasmic transport > nuclear pore complex (NPC) > central subcomplex

Genes assigned to this bin (2):
- CARHR053550
- CARHR010530
